AGORA2 Lactobacillus suebicus DSM 5007 KCTC 3549: NAD metabolism
Organism: Lactobacillus suebicus DSM 5007 KCTC 3549
11 reactions and 11 genes.
Reactions are grouped by the subsystem they have in other AGORA2 strains.

reaction | equation | compartment | EC | gene rule | PMID
NADK: NAD Kinase | ATP + NAD+ → ADP + H+ + NADP+ | cytoplasm | 2.7.1.23 | GSK_RS08000 | -
NADK2: NAD kinase (dTTP) | dTTP + NAD+ → dTDP + H+ + NADP+ | cytoplasm | 2.7.1.23 | GSK_RS08000 | -
PNP: Purine-Nucleoside Phosphorylase | phosphate + N-Ribosylnicotinamide ⇌ H+ + Nicotinamide + alpha-D-Ribose 1-phosphate | cytoplasm | 2.4.2.-, 2.4.2.1 | GSK_RS02360 or GSK_RS00770 | -
NNAM: nicotinamidase | H2O + Nicotinamide → Nicotinate + Ammonium | cytoplasm | 3.5.1.19 | GSK_RS03510 | -
NAPRT: NAPRTase | H+ + Nicotinate + 5-Phospho-alpha-D-ribose 1-diphosphate → Nicotinate D-ribonucleotide + Diphosphate | cytoplasm | 2.4.2.11 | GSK_RS05370 or GSK_RS10860 | -
NNATr: Nicotinate-Nucleotide Adenylyltransferase | ATP + H+ + Nicotinate D-ribonucleotide → Deamino-NAD+ + Diphosphate | cytoplasm | 2.7.7.1, 2.7.7.18 | GSK_RS05755 | -
NADS1: NAD synthase (nh3) | ATP + Deamino-NAD+ + Ammonium → AMP + H+ + NAD+ + Diphosphate | cytoplasm | 6.3.1.5, 6.3.5.1 | GSK_RS10855 | -
NNDMBRT: Nicotinate-nucleotide dimethylbenzimidazole phosphoribosyltransferase | 5,6-Dimethylbenzimidazole + Nicotinate D-ribonucleotide → N1-(5-Phospho-alpha-D-ribosyl)-5,6-dimethylbenzimidazole + H+ + Nicotinate | cytoplasm | 2.4.2.21 | - | -
NP1_r: nucleotide phosphatase | H+ + Nicotinate + alpha-D-Ribose 1-phosphate ⇌ Nicotinate D-ribonucleoside + phosphate | cytoplasm | 2.4.2.1 | GSK_RS02360 | -
THD1: NAD(P) transhydrogenase (B-specific) | NAD+ + NADPH ⇌ NADH + NADP+ | cytoplasm | 1.6.1.1 | GSK_RS06385 or GSK_RS06380 or GSK_RS06390 | -
THD2: NAD(P) transhydrogenase | 2 H+ [extracellular] + NADH [cytoplasm] + NADP+ [cytoplasm] → 2 H+ [cytoplasm] + NAD+ [cytoplasm] + NADPH [cytoplasm] | several | 1.6.1.1 | GSK_RS06390 and (GSK_RS06385 or GSK_RS06380) | -